MapMan bin: Nucleotide metabolism > purines > phosphotransfers > guanylate kinase
Species: Miscanthus sinensis
Database: MapMan bin assignment (PLAZA 5.0)
Identifier: 6.1.4.2
Parent bin: Nucleotide metabolism > purines > phosphotransfers

Genes assigned to this bin (4):
- Misin01G371100
- Misin02G361500
- Misin14G102400
- Misin15G121900
